# RNA processing > organelle machinery > RNA modification > C-to-U RNA editing > PPR-type RNA editing factor activities > RNA editing factor (MEF12)

Organism: Avicennia marina
Source: MapMan bin assignment (PLAZA 5.0)

Genes assigned to this bin (1):
- MSTRG.25618

Identifier: 16.11.3.3.4.10
Parent bin: RNA processing > organelle machinery > RNA modification > C-to-U RNA editing > PPR-type RNA editing factor activities
